Target: NAIP
Organism: Homo sapiens
Evidence: text mining, prediction, high-throughput screens or automatic expansion of pathway diagrams; not curated as such by hand
Identifier: Q13075
Protein name: Baculoviral IAP repeat-containing protein 1

Text-mined or predicted regulation:
- POU3F2 (POU domain, class 3, transcription factor 2) induces transcription of NAIP [ExTRI; PMID 11955612]
- Transcription factors without a cited paper, each regulates transcription of NAIP: E2F1, E2F2, TP53 [RegNetwork, TRED, DoRothEA confidence D]; HNF4A, SPI1 [PAZAR, DoRothEA confidence D]